Organism: Magnolia biondii
Source: MapMan bin assignment (PLAZA 5.0)

Heterodimer (3):
MBI10_g16031_MAGBIO, MBI16_g31782_MAGBIO, MBI16_g35166_MAGBIO

Assembly (10):
MBI01_g33726_MAGBIO, MBI01_g36269_MAGBIO, MBI02_g05665_MAGBIO, MBI04_g36752_MAGBIO, MBI04_g40116_MAGBIO, MBI13_g01702_MAGBIO, MBI18_g11483_MAGBIO, MBI18_g32212_MAGBIO, MBI18_g37358_MAGBIO, MBI19_g29882_MAGBIO

Regulation (7):
MBI02_g14233_MAGBIO, MBI05_g35194_MAGBIO, MBI08_g18358_MAGBIO, MBI09_g26149_MAGBIO, MBI14_g11607_MAGBIO, MBI17_g11652_MAGBIO, MBI17_g17487_MAGBIO

MapMan bin: Photosynthesis > calvin cycle > ribulose-1,5-bisphosphat carboxylase/oxygenase (RuBisCo) activity
Identifier: 1.2.1
Parent bin: Photosynthesis > calvin cycle
Child terms with annotated genes: Photosynthesis > calvin cycle > ribulose-1,5-bisphosphat carboxylase/oxygenase (RuBisCo) activity > RuBisCo heterodimer (3); Photosynthesis > calvin cycle > ribulose-1,5-bisphosphat carboxylase/oxygenase (RuBisCo) activity > RuBisCo assembly (10); Photosynthesis > calvin cycle > ribulose-1,5-bisphosphat carboxylase/oxygenase (RuBisCo) activity > RuBisCo regulation (7)
